LRRC40
Organism: Homo sapiens

Predicted complexes listed under this subunit:
LUM, LRRC40 [hu.MAP2]
CNPY3, LRRC40 [hu.MAP]
LRRC57, LRRC40 [hu.MAP3]
LUM, CNPY3, LRRC40 [hu.MAP2]
LUM, LRRC57, LRRC40 [hu.MAP3]
AOPEP, LRRC57, LRRC40 [hu.MAP3]
ATP4A, LUM, LRRC57, ZNF488, LRRC40 [hu.MAP3]